EMBL GEMs Rhodococcus jostii RHA1: Glyoxylate Metabolism
Organism: Rhodococcus jostii RHA1
4 reactions and 7 genes.
The model file names no subsystems; reactions are grouped by the subsystem or pathway that their identifiers have in BiGG, VMH, KEGG or MetaCyc, so a group may be only a fragment of its pathway.

reaction | equation | compartment | EC | gene rule | PMID
GLXCL: Glyoxalate carboligase | 2 Glyoxylate + H+ → 2-Hydroxy-3-oxopropanoate + CO2 | cytosol | 4.1.1.47 | WP_011595288.1 | -
GLYCK: Glycerate kinase | ATP + (R)-Glycerate → 3-Phospho-D-glycerate + ADP + H+ | cytosol | 2.7.1.31 | WP_011594257.1 or WP_011595287.1 or WP_011595887.1 or WP_011597116.1 | -
GLYCLTDx: Glycolate dehydrogenase (NAD) | Glyoxylate + H+ + NADH → Glycolate + NAD+ | cytosol | 1.1.1.79 | WP_011595488.1 or WP_011597209.1 | -
GLYCLTDy: Glycolate dehydrogenase (NADP) | Glyoxylate + H+ + NADPH → Glycolate + NADP+ | cytosol | 1.1.1.79 | WP_011595488.1 | -

Genes: WP_011595288.1, WP_011594257.1, WP_011595287.1, WP_011595887.1, WP_011597116.1, WP_011595488.1, WP_011597209.1